L-tryptophan biosynthesis in Pontibacter fetidus

Class: Amino-acid biosynthesis. Proteins placed by automatic annotation (unreviewed entries).

Sub-pathway: L-tryptophan from chorismate
Step 2 of 5: anthranilate phosphoribosyltransferase (EC 2.4.2.18). Genes: trpD (GWO68_00375, A0A6B2GTW8)
  N-(5-phospho-beta-D-ribosyl)anthranilate + diphosphate = 5-phospho-alpha-D-ribose 1-diphosphate + anthranilate [RHEA:11768]
Step 3 of 5: phosphoribosylanthranilate isomerase (EC 5.3.1.24). Genes: GWO68_00305 (A0A6B2GU32), trpF (GWO68_00385, A0A6B2GWK6)
  N-(5-phospho-beta-D-ribosyl)anthranilate = 1-(2-carboxyphenylamino)-1-deoxy-D-ribulose 5-phosphate [RHEA:21540]
Step 4 of 5: indole-3-glycerol-phosphate synthase (EC 4.1.1.48). Genes: trpC (GWO68_00380, A0A6B2H3N0)
  1-(2-carboxyphenylamino)-1-deoxy-D-ribulose 5-phosphate + H(+) = (1S,2R)-1-C-(indol-3-yl)glycerol 3-phosphate + CO2 + H2O [RHEA:23476]
Step 5 of 5: tryptophan synthase (EC 4.2.1.20). Genes: trpA (GWO68_00395, A0A6B2GWK1), trpB (GWO68_00390, A0A6B2H5G7)
  (1S,2R)-1-C-(indol-3-yl)glycerol 3-phosphate + L-serine = D-glyceraldehyde 3-phosphate + L-tryptophan + H2O [RHEA:10532]
